Organism: Tarenaya hassleriana
Source: MapMan bin assignment (PLAZA 5.0)

Genes assigned to this bin (1):
- THA.LOC104809288

MapMan bin: Protein biosynthesis > organelle machinery > plastidial ribosome > large ribosomal subunit proteome > component psRPL24
Identifier: 17.7.2.1.22
Parent bin: Protein biosynthesis > organelle machinery > plastidial ribosome > large ribosomal subunit proteome
